Brucella abortus 39142

Carbohydrate-active enzymes of this genome, by CAZy family (locus or protein name [GenBank protein]).
Taxonomy ID: 235
Lineage: cellular organisms; Bacteria; Pseudomonadati; Pseudomonadota; Alphaproteobacteria; Hyphomicrobiales; Brucellaceae; Brucella/Ochrobactrum group; Brucella; Brucella melitensis group
Glycoside Hydrolases (GH) in 19 proteins; GlycosylTransferases (GT) in 25 proteins; Carbohydrate Esterases (CE) in 3 proteins; Carbohydrate-Binding Modules (CBM) in 2 proteins

GH3 (1): NBV95_08725 (NagZ) [URR43697.1]
GH23 (3): NBV95_09820 [URR45289.1]; NBV95_06060 [URR43230.1]; NBV95_02280 [URR44587.1]
GH25 (2): NBV95_15810 [URR45577.1]; NBV95_06040 [URR43226.1]
GH26 (2): NBV95_15535 [URR45527.1]; NBV95_00830 [URR44345.1]
GH73 (1): NBV95_00175 [URR44224.1]
GH102 (1): NBV95_03125 [URR44742.1]
GH103 (4): NBV95_02450 [URR44617.1]; NBV95_04295 [URR44950.1]; NBV95_12610 [URR45973.1]; NBV95_06035 [URR43225.1]
GH108 (2): NBV95_08835 [URR43717.1]; NBV95_08225 [URR43617.1]
GHnc (3): NBV95_12605 [URR45972.1]; NBV95_11975 [URR45859.1]; NBV95_07160 [URR43426.1]
GT2 (6): NBV95_12905 [URR46028.1]; NBV95_00815 [URR44342.1]; NBV95_15550 [URR45530.1]; NBV95_08465 [URR43648.1]; NBV95_12770 [URR46002.1]; NBV95_11465 [URR44172.1]
GT4 (5): NBV95_05770 [URR45204.1]; NBV95_10375 [URR45297.1]; NBV95_08235 [URR43619.1]; NBV95_10330 [URR45295.1]; NBV95_09180 (fragment) [URR43779.1]
GT19 (1): NBV95_07410 (LpxB) [URR43473.1]
GT25 (2): NBV95_05315 [URR45123.1]; NBV95_11345 [URR44151.1]
GT25+GT121 (1): NBV95_09960 [URR45292.1]
GT28 (1): NBV95_06115 (MurG) [URR43240.1]
GT30 (1): NBV95_13275 (WaaA) [URR46091.1]
GT32 (1): NBV95_07580 (fragment) [URR43507.1]
GT51 (3): NBV95_08550 [URR43665.1]; NBV95_10120 [URR43943.1]; NBV95_04520 (MtgA) [URR44989.1]
GT119 (1): NBV95_06110 (FtsW) [URR43239.1]
GTnc (2): NBV95_08240 [URR43620.1]; NBV95_11030 (fragment) [URR44095.1]
CE4 (1): NBV95_11225 (PuuE) [URR44129.1]
CE9 (1): NBV95_13810 (NagA) [URR46187.1]
CE11 (1): NBV95_06150 (LpxC) [URR43247.1]
CBM50 (2): NBV95_08680 [URR43688.1]; NBV95_10795 [URR44052.1]